One subsystem of 2775496.3 (emmamglass/ProbioticsAndWomensHealth), a genome-scale metabolic model of Mycobacterium senriense: 16 reactions and 47 genes.
The model file names no subsystems; reactions are grouped by the subsystem or pathway that their identifiers have in BiGG, VMH, KEGG or MetaCyc, so a group may be only a fragment of its pathway.
Identifiers like myo:OEM_47060 are KEGG genes, often of other species, which seem to stand in for this genome's matching genes.

1. Fructose-Bisphosphate Aldolase, Putative, EC 4.1.2.13
   Glyceraldehyde3-phosphate + Glycerone-phosphate <-> D-fructose-1,6-bisphosphate  (cytosol)
   Genes: myo:OEM_47060 or mav:MAV_5271

2. Phosphofructokinase, EC 2.7.1.11
   ATP + D-fructose-6-phosphate <-> ADP + H+ + D-fructose-1,6-bisphosphate  (cytosol)
   Genes: mpa:MAP_3044c

3. Fructose-1,6-Bisphosphatase, Putative / D-Fructose-1,6-Bisphosphate 1-Phosphohydrolase, Putative / Fbpase, Putative, EC 3.1.3.11
   H2O + D-fructose-1,6-bisphosphate <-> Phosphate + D-fructose-6-phosphate  (cytosol)
   Genes: mpa:MAP_2692

4. GTP:2-phospho-L-lactate guanylyltransferase, EC 2.7.7.68
   (2S)-2-(phosphonatooxy)propanoate + GTP <-> PPi + lactyl-(2)-diphospho-(5')-guanosine  (cytosol)
   Genes: mmal:CKJ54_17295

5. (2S)-Lactyl-2-Diphospho-5'-Guanosine:7,8-Didemethyl-8-Hydroxy-5-Deazariboflavin Lactylphosphotransferase, EC 2.7.8.28
   7,8-didemethyl-8-hydroxy-5-deazariboflavin + lactyl-(2)-diphospho-(5')-guanosine -> 10-[(2S,3S,4R)-5-{[(1S)-1-carboxylatoethyl phosphonato]oxy}-2,3,4-trihydroxypentyl]-8-hydroxy- 2,4-dioxo-2H,3H,4H,10H-pyrimido[4,5-b]quinolin-3-ide + GMP + H+  (cytosol)
   Genes: mit:OCO_40830

6. L-glutamate:coenzyme F420-0 ligase (GDP-forming), EC 6.3.2.31
   L-Glutamate + GTP + 10-[(2S,3S,4R)-5-{[(1S)-1-carboxylatoethyl phosphonato]oxy}-2,3,4-trihydroxypentyl]-8-hydroxy- 2,4-dioxo-2H,3H,4H,10H-pyrimido[4,5-b]quinolin-3-ide -> Coenzyme F420-1 + Phosphate + GDP + H+  (cytosol)
   Genes: mit:OCO_40840 or rrd:RradSPS_0882 or loki:Lokiarch_46970

7. L-glutamate:coenzyme F420-1 ligase (GDP-forming), EC 6.3.2.34
   Coenzyme F420-1 + L-Glutamate + GTP -> Phosphate + GDP + H+ + Coenzyme F420  (cytosol)
   Genes: mit:OCO_40840 or rrd:RradSPS_0882 or loki:Lokiarch_46970

8. 5,10-Methylenetetrahydromethanopterin:coenzyme-F420 oxidoreductase, EC 1.5.98.2, 1.5.99.11
   Reduced coenzyme F420 + 5,10-Methylenetetrahydromethanopterin <-> Coenzyme F420 + 5-Methyl-H4MPT + H+  (cytosol)
   Genes: mav:MAV_1930 or aab:A4R43_15265 or mchi:AN480_04710 or npe:Natpe_0251 or mfj:MFLOJ_56420 or mfj:MFLOJ_08070 or haq:DU484_04770 or tcu:Tcur_2584 or mye:AB431_15950 or barc:AOA65_0782 or mmm:W7S_08445 or fal:FRAAL4875 or phh:AFB00_19275 or mit:OCO_13230 or ast:Asulf_02156 or fpl:Ferp_0743 or tcu:Tcur_0507 or fal:FRAAL3106 or mthn:4412656_00262 or mft:XA26_56620 or sqz:FQU76_28675 or haq:DU484_03660 or haln:B4589_005885

9. Hydrogen:Coenzyme F420 Oxidoreductase, EC 1.12.98.1
   H+ + Coenzyme F420 + H2 <-> Reduced coenzyme F420  (cytosol)
   Genes: mwo:MWSIV6_1688

10. 4-hydroxyphenylpyruvate:5-amino-6-(D-ribitylamino)uracil 4-hydroxybenzyltransferase, EC 2.5.1.77
   H2O + 2 S-Adenosyl-L-methionine + p-hydroxyphenylpyruvate + 4--1-D-Ribitylamino-5-aminouracil -> 2 L-Methionine + Oxalate + 2 5'-Deoxyadenosine + NH3 + 3 H+ + 7,8-didemethyl-8-hydroxy-5-deazariboflavin  (cytosol)
   Genes: mchi:AN480_07165

11. 5,10-methylenetetrahydromethanopterin:glycine hydroxymethyltransferase, EC 2.1.2.-, 2.1.2.1
   H4MPT + L-Serine <-> H2O + Glycine + 5,10-Methylenetetrahydromethanopterin  (cytosol)
   Genes: myo:OEM_11320

12. Coenzyme B:coenzyme M:methanophenazine oxidoreductase, EC 1.8.98.1
   CoM-S-S-CoB + Dihydromethanophenazine <-> HTP + Methanophenazine + CoM  (cytosol)
   Genes: arac:E0W69_001825

13. RXN-2962, EC 1.-.-.-, 1.1.1.284
   S-(Hydroxymethyl)glutathione + NAD <-> S-Formylglutathione + NADH + H+  (cytosol)
   Genes: msm:MSMEG_6616 or mit:OCO_05980 or mtua:CSH63_14830 or fal:FRAAL5274 or scu:SCE1572_42825 or rcr:NCTC10994_04193 or toy:FO059_07865 or gpo:GPOL_c28920

14. S-FORMYLGLUTATHIONE-HYDROLASE-RXN, EC 3.1.2.12
   H2O + S-Formylglutathione <-> GSH + Formate + H+  (cytosol)
   Genes: pfla:Pflav_041050

15. S-(Hydroxymethyl)Glutathione Synthase, EC 4.4.1.22
   GSH + Formaldehyde <-> S-(Hydroxymethyl)glutathione  (cytosol)
   Genes: mamo:A6B35_25035

16. Formate dehydrogenase (NADP+), EC 1.17.1.10, 1.2.1.43
   NADP + Formate -> NADPH + CO2  (cytosol)
   Genes: dgi:Desgi_3847

Subsystem: Methane metabolism